Organism: Pyricularia oryzae 70-15. Proteins placed by automatic annotation (unreviewed entries).

Sub-pathway: acetoacetate and fumarate from L-phenylalanine
Step 6 of 6: fumarylacetoacetase (EC 3.7.1.2). Genes: MGG_00317 (G4NCZ7), MGG_14140 (G4NFL9)
  4-fumarylacetoacetate + H2O = acetoacetate + fumarate + H(+) [RHEA:10244]

Not placed at a step:
Other members. Genes: MGG_00431 (G4NCA7), MGG_10580 (G5EHM1)

Pathway: L-phenylalanine degradation (amino-acid degradation) in Pyricularia oryzae 70-15.
